Sterol biosynthesis

Organism: Setaria viridis
Source: Plant Reactome R-SVI-1119370; GO: sterol biosynthetic process (GO:0016126)

Inferred computationally, by protein orthology, from the curated rice pathway; names of forms and residue numbers follow that pathway's proteins.

Part of: Secondary metabolism

Steps, following the curated links (steps without a link are placed after those that make their inputs):

Step 1: (4alpha)-methyl-(5alpha)-ergosta-8,14,24(28)-trien-3beta-ol+NADPH->4alpha-methylfecosterol+NADP+
Inputs: (4alpha)-methyl-(5alpha)-ergosta-8,14,24(28)-trien-3beta-ol + NADPH
Outputs: 4alpha-methylfecosterol + NADP+
Takes place in: cytosol
Enzyme or catalyst: LOC117846046, Delta14-sterol reductase activity (EC 1.3.1.70)
Leads to: step 2

Step 2: 4alpha-methylfecosterol->24-methylenelophenol
Inputs: 4alpha-methylfecosterol
Outputs: 24-methylenelophenol
Takes place in: cytosol
Enzyme or catalyst: LOC117857554, cholestenol delta-isomerase activity (EC 5.3.3.5)
Where:
  24-methylenelophenol = 24-methylidenelophenol
Leads to: step 3

Step 3: 24-methylenesterol C-methyltransferase
Inputs: 24-methylenelophenol + AdoMet
Outputs: 24-ethylidenelophenol + AdoHcy
Takes place in: cytosol
Enzyme or catalyst: LOC117839479, 24-methylenesterol C-methyltransferase activity (EC 2.1.1.143)
Where:
  AdoMet = S-adenosyl-L-methionine zwitterion
  24-ethylidenelophenol = (Z)-24-ethylidenelophenol
  AdoHcy = S-adenosyl-L-homocysteine zwitterion

Step 4: Farnesyl-diphosphate farnesyltransferase
Inputs: FAPP
Outputs: PPi + PSQPP
Takes place in: cytosol
Enzyme or catalyst: LOC117840988, obsolete farnesyl-diphosphate farnesyltransferase activity (EC 2.5.1.21)
Where:
  FAPP = 2-trans,6-trans-farnesyl diphosphate(3-)
  PSQPP = presqualene diphosphate
Leads to: step 5

Step 5: presqualene diphosphate+NAD(P)H->squalene+NAD(P)++diphosphate
Inputs: PSQPP + NAD(P)H
Outputs: SQNE + NAD(P)+ + PPi
Takes place in: cytosol
Enzyme or catalyst: LOC117840988, obsolete farnesyl-diphosphate farnesyltransferase activity (EC 2.5.1.21)
Where:
  NAD(P)H = any of NADH, NADPH
  SQNE = squalene
  NAD(P)+ = any of NAD+, NADP+

Step 6: S-adenosyl-L-methionine+cycloartenol->S-adenosyl-L-homocysteine+24-methylenecycloartenol
Inputs: AdoMet + cycloartenol
Outputs: AdoHcy + 24-methylenecycloartenol
Takes place in: cytosol
Enzyme or catalyst: LOC117845345, sterol 24-C-methyltransferase activity (EC 2.1.1.41)

Step 7: 5-dehydro episterol+NADPH->24-methylenecholesterol+NADP+
Inputs: 5-dehydro episterol + NADPH
Outputs: 24-methylenecholesterol + NADP+
Takes place in: cytosol
Enzyme or catalyst: LOC117850656, 7-dehydrocholesterol reductase activity (EC 1.3.1.21)

Genes (6): LOC117839479, LOC117840988, LOC117845345, LOC117846046, LOC117850656, LOC117857554